Organism: Oryza officinalis

Inferred computationally, by protein orthology, from the curated rice pathway; names of forms and residue numbers follow that pathway's proteins.

Steps in order:

Step 1: Lipid-A-disaccharide synthase
2,3-bis(3-hydroxymyristoyl)-beta-D-glucosaminyl 1-phosphate + UDP-2,3-bis(3-hydroxymyristoyl)glucosamine => lipid A disaccharide + UDP
Compartment: cytosol
Catalysed by: Homologues of lipid-A-disaccharide synthase family protein (LOC_OS01G54900.1), lipid-A-disaccharide synthase activity (EC 2.4.1.182)
Where:
  2,3-bis(3-hydroxymyristoyl)-beta-D-glucosaminyl 1-phosphate = lipid X
  UDP-2,3-bis(3-hydroxymyristoyl)glucosamine = UDP-2,3-bis(3-hydroxytetradecanoyl)-D-glucosamine
  lipid A disaccharide = 2,3,2',3'-tetrakis(3-hydroxytetradecanoyl)-alpha-D-glucosaminyl-1,6-beta-D-glucosamine 1-phosphate
  Homologues of lipid-A-disaccharide synthase family protein (LOC_OS01G54900.1) = any of OfLcomp41606_c0_seq1, OfLcomp41606_c0_seq3, OfLcomp41606_c0_seq5
Next: step 2

Step 2: Tetraacyldisaccharide 4'-kinase
lipid A disaccharide + ATP => lipid IVA + ADP
Compartment: cytosol
Catalysed by: OfLcomp29725_c0_seq2, lipid-A 4'-kinase activity (EC 2.7.1.130)

Members (4): OfLcomp29725_c0_seq2, OfLcomp41606_c0_seq1, OfLcomp41606_c0_seq3, OfLcomp41606_c0_seq5

Pathway: Lipid-A-precursor biosynthesis
Plant Reactome R-OOF-1119323

Part of: Fatty acid and lipid metabolism